EMBL GEMs Rickettsia amblyommatis Ac37, a genome-scale metabolic model of Rickettsia amblyommatis Ac37: subsystems with one or two reactions
The model file names no subsystems; reactions are grouped by the subsystem or pathway that their identifiers have in BiGG, VMH, KEGG or MetaCyc, so a group may be only a fragment of its pathway.

- Succinyl-CoA + 3-Oxoadipate -> 3-Oxoadipyl-CoA + Succinate in the cytosol. 3-oxoadipate CoA-transferase (EC 2.8.3.6), no gene assigned.
Subsystem: Aromatic Compounds Degradation, B Ketoadipate pathway

- CoA + 3-Oxoadipyl-CoA -> Acetyl-CoA + Succinyl-CoA in the cytosol. 3-oxoadipyl-CoA thiolase (EC 2.3.1.174), encoded by WP_014392736.1.
Subsystem: Benzoate degradation

- N-Acetyl-D-glucosamine 6-phosphate <-> N-Acetyl-D-glucosamine 1-phosphate in the cytosol. Phosphoacetylglucosamine mutase (EC 5.4.2.3), no gene assigned.
Subsystem: Aminosugars metabolism

- O2 + 2 2-Methylbutanoyl-CoA -> 2 H2O + 2 Trans-2-Methylbut-2-enoyl-CoA in the cytosol. Acyl CoA dehydrogenase  2 methylbutnoyl CoA (EC 1.3.99.2), no gene assigned.
Subsystem: Lipids

- Acyl carrier protein + H2O -> Apoprotein + H+ + Pantetheine 4'-phosphate in the cytosol. [acyl-carrier-protein] phosphodiesterase (EC 3.1.4.14), no gene assigned.
Subsystem: Vitamins & Cofactor Biosynthesis

- AMP + Inorganic triphosphate <-> ADP + Diphosphate in the cytosol. Adenylate kinase (Inorganic triphosphate) (EC 2.7.4.3), encoded by WP_014392620.1.
Subsystem: Nucleotide Metabolism

- DAMP + DATP <-> 2 DADP in the cytosol. Adenylate kinase (d form), encoded by WP_014392620.1.
Subsystem: Nucleotides

- NAD+ + Dihydrolipoamide -> H+ + NADH + Lipoamide in the cytosol. Pyruvate dehydrogenase (dihydrolipoamide dehydrogenase) reversible (EC 1.8.1.4), no gene assigned.
- 2-Oxoglutarate + H+ + Lipoamide <-> CO2 + S Succinyldihydrolipoamide in the cytosol. Oxoglutarate dehydrogenase (lipoamide) (EC 1.2.4.2), encoded by WP_053350917.1.
Subsystem: TCA cycle

- H2O + NAD+ + Indole 3 acetaldehyde -> 2 H+ + NADH + Indole 3 acetate in the cytosol. Aldehyde dehydrogenase (indole-3-acetaldehyde, NAD) (EC 1.2.1.3), no gene assigned.
- 2-Oxoglutarate + L-Tryptophan <-> L-Glutamate + Indolepyruvate in the cytosol. Tryptophan transaminase (EC 2.6.1.27), no gene assigned.
Subsystem: Tryptophan metabolism

- ATP [cytosol] + H2O [cytosol] + L-Arginine [extracellular space] -> ADP [cytosol] + L-Arginine [cytosol] + H+ [cytosol] + Phosphate [cytosol]. L-arginine transport via ABC system (EC 3.6.3.21), encoded by WP_014391842.1 and WP_014391861.1 and WP_053350866.1.
- ATP [cytosol] + H2O [cytosol] + L-Lysine [extracellular space] -> ADP [cytosol] + H+ [cytosol] + L-Lysine [cytosol] + Phosphate [cytosol]. L-lysine transport via ABC system (EC 3.6.3.21), no gene assigned.
Subsystem: ATP-driven transport

- CoA + 4 H+ + O-Succinylbenzoyl-CoA <-> Succinyl-CoA + Benzoyl-CoA in the cytosol. Benzoylsuccinyl-CoA thiolase, no gene assigned.
- 4 H+ + Succinyl-CoA + Benzoate <-> Succinate + Benzoyl-CoA in the cytosol. Succinyl:benzoate CoA transferase, no gene assigned.
Subsystem: Aromatic Compound degradation

- H+ [extracellular space] + Chorismate [extracellular space] <-> Chorismate [cytosol] + H+ [cytosol]. Chorismate transport inout via proton symport, no gene assigned.
Subsystem: Secondary transporters

- 2 S-Adenosyl-L-methionine + Coproporphyrinogen III + 2 NADPH + 2 Ferredoxin (oxidized form 4:2) -> 2 CO2 + 2 5'-Deoxyadenosine + 2 H+ + 2 L-Methionine + 2 NADP+ + Protoporphyrinogen IX + 2 Ferredoxin (reduced form 4:2) in the cytosol. Oxygen Independent coproporphyrinogen-III oxidase, encoded by WP_053350914.1.
- FADH2 + H+ + 5,10-Methylenetetrahydrofolate -> 5-Methyltetrahydrofolate + FAD in the cytosol. 5,10-methylenetetrahydrofolate reductase (FADH2) (EC 1.7.99.5), no gene assigned.
Subsystem: Vitamins and Cofactor Biosynthesis

- Hydrogen sulfide + L-Serine -> L-Cysteine + H2O in the cytosol. L-cysteine (EC 4.2.1.22), no gene assigned.
Subsystem: Glycine, serine and threonine metabolism

- ATP + Deoxyguanosine -> ADP + DGMP + H+ in the cytosol. Deoxyguanosine kinase (EC 2.7.1.113, 2.7.1.145, 2.7.1.74), no gene assigned.
Subsystem: Purine metabolism

- ATP + CoA + Octadecanoate (n-C18:0) -> AMP + Diphosphate + Stearoyl-CoA (n-C18:0CoA) in the cytosol. Fatty acid  CoA ligase  octadecanoate (EC 6.2.1.3), no gene assigned.
- ATP + CoA + Octadecenoate (n-C18:1) -> AMP + Octadecenoyl-CoA (n-C18:1CoA) + Diphosphate in the cytosol. Fatty acid  CoA ligase  octadecenoate, no gene assigned.
Subsystem: Fatty acid activation

- FADH2 + Menaquinone 8 -> FAD + Menaquinol 8 in the cytosol. Menaquinone:FAD oxidoreductase, no gene assigned.
Subsystem: Energy Metabolism

- 3 H+ + Malonyl-[acyl-carrier protein] + 2 NADPH + Octadecanoyl-ACP (n-C18:0ACP) -> Acyl carrier protein + CO2 + H2O + 2 NADP+ + Eicosanoyl-ACP (n-C20:0) in the cytosol. Fatty acid biosynthesis (n-C20:0), no gene assigned.
Subsystem: Fatty acid synthesis

- DATP + GMP <-> DADP + GDP in the cytosol. Guanylate kinase  GMPdATP (EC 2.7.4.8), encoded by WP_045800069.1.
Subsystem: Purine and Pyrimidine Biosynthesis

- H2O + Tryptophanyl-beta-D-glucuronide -> D-Glucuronate + H+ + L-Tryptophan in the cytosol. Beta-glucuronidase (tryptophanyl), no gene assigned.
- L-Tryptophan + UDP-D-glucuronate <-> UDP + Tryptophanyl-beta-D-glucuronide in the cytosol. Glucuronosyltransferase (tryptophanyl), no gene assigned.
Subsystem: Galactose metabolism

- ATP + L-Glutamate + Ammonium -> ADP + L-Glutamine + H+ + Phosphate in the cytosol. Glutamine synthetase (EC 6.3.1.2), encoded by WP_014392278.1.
- L-Glutamate + H2O + NAD+ -> 2-Oxoglutarate + H+ + NADH + Ammonium in the cytosol. Glutamate dehydrogenase  NAD (EC 1.4.1.4), encoded by WP_053351120.1.
Subsystem: Glutamate metabolism

- Glyoxylate + H2O + O2 -> H+ + Hydrogen peroxide + Oxalate in the cytosol. Glyoxylate dehydrogenase (EC 1.2.3.5), encoded by WP_014392492.1.
Subsystem: Glyoxylate and dicarboxylate metabolism

- Reduced glutathione + H2O -> Cys-Gly + L-Glutamate in the cytosol. Glutathione hydralase (periplasmic) (EC 3.4.19, 3.4.19.13), no gene assigned.
Subsystem: Glutathione metabolism

- CO2 + H2O <-> H+ + Bicarbonate in the cytosol. HCO3 equilibration reaction (EC 4.2.1.1), spontaneous (no gene).
Subsystem: Butanoate metabolism

- Isocitrate + NAD+ <-> 2-Oxoglutarate + CO2 + NADH in the cytosol. Isocitrate dehydrogenase (NAD) (EC 1.1.1.41), encoded by WP_014391998.1.
Subsystem: Citrate cycle (TCA cycle)

- Potassium [cytosol] + H+ [extracellular space] -> H+ [cytosol] + Potassium [extracellular space]. Potassium transport out via proton antiport, encoded by WP_014392032.1 or WP_053350945.1.
Subsystem: Channel-type facilitator

- D-Lactate + NAD+ <-> H+ + NADH + Pyruvate in the cytosol. D-lactate dehydrogenase (EC 1.1.1.28), no gene assigned.
- CoA + Pyruvate -> Acetyl-CoA + Formate in the cytosol. Pyruvate formate lyase (EC 2.3.1.54), no gene assigned.
Subsystem: Pyruvate metabolism

- 2-Methylcitrate <-> Methylisocitrate in the cytosol. Methyl cis aconitase, no gene assigned.
Subsystem: Carbohydrates and related molecules

- L-Malate + NADP+ -> CO2 + NADPH + Pyruvate in the cytosol. Malic enzyme (NADP) (EC 1.1.1.40), encoded by WP_014392140.1.
- H2O + Diphosphate -> H+ + 2 Phosphate in the cytosol. Inorganic diphosphatase (EC 3.6.1.1), encoded by WP_014392330.1 or WP_014392485.1.
Subsystem: Anaplerotic Reactions

- 2-C-methyl-D-erythritol 2,4-cyclodiphosphate + H+ -> 1-hydroxy-2-methyl-2-(E)-butenyl 4-diphosphate + H2O in the cytosol. 2C-methyl-D-erythritol 2,4 cyclodiphosphate dehydratase, no gene assigned.
Subsystem: Polyprenyl Metabolism

- H+ + Ammonia <-> Ammonium in the cytosol. Ammomnium proton dissociation, spontaneous (no gene).
Subsystem: Other

- ATP + H2O -> ADP + H+ + Phosphate in the cytosol. Nucleoside-triphosphatase (ATP) (EC 3.6.4.9), encoded by WP_053350882.1 or WP_053350921.1.
- ATP + H2O -> ADP + H+ + Phosphate in the cytosol. ATP maintenance requirement (EC 3.6.1.15, 3.6.1.3, 3.6.1.5), spontaneous (no gene).
Subsystem: Biomass and maintenance functions

- Nitrate + Reduced thioredoxin -> H2O + Nitrite + Oxidized thioredoxin in the cytosol. NTRARz, encoded by WP_014392086.1.
Subsystem: Nitrite metabolism

- 3 Menaquinol 8 [cytosol] + 2 H+ [periplasm] + Nitrite [periplasm] -> 3 Menaquinone 8 [cytosol] + 2 H2O [periplasm] + Ammonium [periplasm]. Nitrite Reductase (Menaquinole-8, periplasm), no gene assigned.
Subsystem: Nitrogen metabolism

- Acetoacetate + Succinyl-CoA -> Acetoacetyl-CoA + Succinate in the cytosol. 3-oxoacid CoA-transferase (Succinyl-CoA: acetoacetate) (EC 2.8.3.5), encoded by WP_014392556.1 or (WP_014392556.1 and WP_014392557.1).
- ATP + Phosphate + Pyruvate -> AMP + H+ + Phosphoenolpyruvate + Diphosphate in the cytosol. Pyruvate,phosphate dikinase. (EC 2.7.9.1), encoded by WP_053351012.1.
Subsystem: Central Metabolism

- H+ + Oxalate -> CO2 + Formate in the cytosol. Oxalate decarboxylase (EC 4.1.1.2), no gene assigned.
Subsystem: Photorespiration/Glyoxylate Degredation

- Chorismate + Ammonium -> 4-amino-4-deoxychorismate + H2O in the cytosol. PABB (EC 2.6.1.85), no gene assigned.
Subsystem: Folate biosynthesis

- ATP + CoA + Indole 3 acetate -> AMP + Diphosphate + S-2-(indol-3-yl)acetyl-CoA in the cytosol. Phenylacetate-CoA ligase (indoleacetate), no gene assigned.
Subsystem: Amino Acid Metabolism

- ATP + Bicarbonate + Propanoyl-CoA -> ADP + H+ + (S)-Methylmalonyl-CoA + Phosphate in the cytosol. Propionyl-CoA carboxylase (EC 6.4.1.3), encoded by WP_014392598.1.
Subsystem: Propanoate metabolism

- ATP + Alpha-D-Ribose 5-phosphate <-> AMP + H+ + 5-Phospho-alpha-D-ribose 1-diphosphate in the cytosol. Phosphoribosylpyrophosphate synthetase (EC 2.7.6.1), encoded by WP_053351138.1.
Subsystem: Histidine metabolism

- H+ [extracellular space] + Ribitol [extracellular space] -> H+ [cytosol] + Ribitol [cytosol]. Ribitol transport in via proton symporter, no gene assigned.
- NAD+ + Ribitol <-> H+ + NADH + D-Ribulose in the cytosol. Ribitol dehydrogenase (EC 1.1.1.56), no gene assigned.
Subsystem: Pentose and glucuronate interconversions

- H2O + NAD+ + Succinic semialdehyde -> 2 H+ + NADH + Succinate in the cytosol. Succinate-semialdehyde dehydrogenase (NAD) (EC 1.2.1.24), encoded by WP_045800537.1.
- H2O + NADP+ + Succinic semialdehyde -> 2 H+ + NADPH + Succinate in the cytosol. Succinate-semialdehyde dehydrogenase (NADP) (EC 1.2.1.79), encoded by WP_045800537.1.
Subsystem: Arginine and proline metabolism

- H+ + NADPH + Succinyl-CoA <-> CoA + NADP+ + Succinic semialdehyde in the cytosol. Succinyl-coA reductase (NADPH) (EC 1.2.1.76), encoded by WP_045800537.1.
Subsystem: Oxidoreduction of electron transfer metabolites

- Hydrogen peroxide + Reduced thioredoxin -> 2 H2O + Oxidized thioredoxin in the cytosol. Hydrogen peroxide reductase (thioredoxin) (EC 1.11.1.16), encoded by WP_014391688.1 and WP_014392701.1.
Subsystem: Cofactor and Prosthetic Group Metabolism

- L-Allo-threonine -> Acetaldehyde + Glycine in the cytosol. L-allo-Threonine Aldolase (EC 4.1.2.5), encoded by WP_045800057.1.
- L-Threonine -> Acetaldehyde + Glycine in the cytosol. Threonine aldolase (EC 4.1.2.5), encoded by WP_045800057.1.
Subsystem: Glycine, serine, alanine, and threonine metabolism

- H2O + UDP-N-acetyl-D-glucosamine -> N-Acetyl-D-mannosamine + H+ + UDP in the cytosol. UDP-N-acetyl-D-glucosamine 2-epimerase (Hydrolysis) (EC 5.1.3.7), encoded by WP_014392093.1.
Subsystem: Aminosugar metabolism